Organism: Camphora micrantha. Proteins placed by automatic annotation (unreviewed entries).

Sub-pathway: glutathione from L-cysteine and L-glutamate
Step 1 of 2: glutamate--cysteine ligase (EC 6.3.2.2). Genes: CKAN_02096200 (A0A3S3PJA1)
  L-cysteine + L-glutamate + ATP = gamma-L-glutamyl-L-cysteine + ADP + phosphate + H(+) [RHEA:13285]
Step 2 of 2: glutathione synthase (EC 6.3.2.3). Genes: CKAN_02293400 (A0A3S3PM22)
  gamma-L-glutamyl-L-cysteine + glycine + ATP = glutathione + ADP + phosphate + H(+) [RHEA:13557]

Not placed at a step:
Other members. Genes: CKAN_02096300 (A0A3S3MXF5)

Pathway: glutathione biosynthesis (sulfur metabolism) in Camphora micrantha.
